Efferocytosis - Neoarius graeffei (lesser salmon catfish)
KEGG pathway ngra04148
Organism: Neoarius graeffei (lesser salmon catfish) (Eukaryotes > Animals > Fishes > Siluriformes)
Genes are placed on KEGG's reference pathway by orthology. The organism may not use every step.
Class: Cellular Processes > Transport and catabolism

[Interactions and regulation (reference wiring, genes placed by orthology)]
- casp3a/casp3b activates xkr9 group (xkr9, xkr4, xkr6b, xkr6a, xkr7a, xkr7b).
- casp3a/casp3b inhibits atp8a2 group (atp8a2, atp8a1, atp11a, atp11c, atp11b).
- xkr9 group binds bsg.
- xkr9 group changes state to Phosphatidylserine.
- Phosphatidylserine binds mfge8a/mfge8b, gas6, pros1, adgrb1a/132874596 [ADGRB1] and stab1/stab2.
- mfge8a/mfge8b binds itgav.
- itgav binds itgb3a/itgb3b/itgb5.
- itgb3a/itgb3b/itgb5 binds ptk2ab/ptk2aa.
- ptk2ab/ptk2aa phosphorylates bcar1.
- bcar1 binds crk/crkl/132875920 [CRK].
- crk/crkl/132875920 [CRK] activates dock1 by binding.
- dock1 activates rac1b/132898175 [RAC1].
- rac1b/132898175 [RAC1] activates abca1b group (abca1b, abca1a, abca7, 132882575 [ABCA1]).
- gas6 binds mertka, 132871543 [AXL] and tyro3.
- mertka indirectly activates mapk3/mapk1.
- mapk3/mapk1 indirectly induces expression of ptgs2b/ptgs2a and atp2a1 group (atp2a1, atp2a3, atp2a2a, atp2a2b, atp2a1l, si:dkey-28b4.8).
- ptgs2b/ptgs2a indirectly activates Prostaglandin E2.
- Prostaglandin E2 activates ptger2b group (ptger2b, ptger2a, ptger4c, ptger4a).
- ptger2b group indirectly activates creb1a/creb1b.
- creb1a/creb1b induces expression of tgfb1a/tgfb1b.
- atp2a1 group indirectly inhibits camk2b1 group (camk2b1, camk2b2, camk2d2, camk2g2, camk2d1, camk2a, camk2g1).
- camk2b1 group phosphorylates mapk11 group (mapk11, mapk14b, mapk12a, mapk14a, mapk13, zgc:171775).
- mapk11 group phosphorylates mapkapk2a.
- mapkapk2a changes state to alox5a/132895378 [ALOX5] (phosphorylation).
- 132871543 [AXL] binds elmo1.
- elmo1 binds dock1.
- tyro3 binds elmo1.
- pros1 binds mertka and tyro3.
- adgrb1a/132874596 [ADGRB1] binds elmo1.
- stab1/stab2 binds gulp1b/gulp1a/132897166 [GULP1].
- gulp1b/gulp1a/132897166 [GULP1] activates rac1b/132898175 [RAC1].
- atp8a2 group binds cdc50c group (cdc50c, tmem30b, cdc50aa, 132883863 [TMEM30]).
- atp8a2 group changes state to Phosphatidylserine.
- ATP binds p2ry12.
- UTP binds p2ry12.
- Sphingosine 1-phosphate binds s1pr1.
- s1pr1 activates nfatc2a group (nfatc2a, nfatc1, nfatc3a, nfatc3b, nfatc4, 132885070 [NFATC2], 132871133 [NFATC1]).
- nfatc2a group induces expression of hif1ab group (hif1ab, hif1aa, hif1al, arnt).
- hif1ab group induces expression of epoa.
- epoa binds epor.
- epor activates jak2b/jak2a.
- jak2b/jak2a phosphorylates mapk3/mapk1.
- mapk3/mapk1 activates cebpb.
- cebpb induces expression of pparg.
- pparg binds rxrga/rxrab/rxraa.
- pparg induces expression of mertka, gas6, mfge8a/mfge8b and cd36.
- thbs1b/132894304 [THBS1] binds cd36.
- cd36 indirectly activates map2k1/map2k2b/map2k2a.
- map2k1/map2k2b/map2k2a phosphorylates mapk3/mapk1.
- ano3 group (ano3, ano5b, ano5a, ano11, ano7, ano9b, 132881891 [ANO9]) changes state to Phosphatidylserine.
- calr3b/calr/calr3a binds lrp1aa/lrp1ab and c1qa.
- c1qa binds lrp1aa/lrp1ab and scarf1.
- lrp1aa/lrp1ab binds gulp1b/gulp1a/132897166 [GULP1].
- scarf1 binds gulp1b/gulp1a/132897166 [GULP1].
- pecam1a/pecam1b binds pecam1a/pecam1b.
- pecam1a/pecam1b activates ptpn6.
- adam17b group (adam17b, adam17a, adam10a, adam9a, adam9b, 132881764 [ADAM10], si:ch1073-396h14.1) inhibits mertka.
- megf10/megf11 binds c1qa and gulp1b/gulp1a/132897166 [GULP1].
- rab5ab group (rab5ab, rab5b, rab5c, 132870946 [RAB5A], 132897989 [RAB5C]) binds tgfbrap1 group (tgfbrap1, vps8, vps11, vps16, vps18, vps33a, si:ch211-266g18.9).
- S-Adenosyl-L-methionine activates dnmt3ab/132881277 [DNMT3].
- dnmt3ab/132881277 [DNMT3] indirectly inhibits dusp16 group (dusp16, dusp7, dusp5, dusp8a, dusp2, dusp4).
- dusp16 group inhibits mapk3/mapk1.
- NAD+ activates sirt1.
- sirt1 activates pbx1a/pbx1b.
- pbx1a/pbx1b induces expression of il10.
- slc66a1 changes state to L-Arginine.
- vps11 group (vps11, vps16, vps18, vps33a, vps39, vps41) binds rab7a/rab7b/132885217 [RAB7A].
- lipf activates nr1h3 and pparda/ppardb/pparg.
- nr1h3 induces expression of abca1b group and tgfb1a/tgfb1b.
- pla2g15 activates pparda/ppardb/pparg.

[Genes]
- uqcrfs1 (132875145): cytochrome b-c1 complex subunit Rieske, mitochondrial [K00411; EC 7.1.1.8]
- 132887437: cytochrome b-c1 complex subunit Rieske, mitochondrial-like [K00411; EC 7.1.1.8]
- alox5a (132889373): (RefSeq) polyunsaturated fatty acid 5-lipoxygenase [K00461; EC 1.13.11.34]
- 132895378: polyunsaturated fatty acid 5-lipoxygenase-like isoform X1 [K00461; EC 1.13.11.34]
- lipf (132898268): (RefSeq) gastric triacylglycerol lipase [K01052; EC 3.1.1.13]
- arg2 (132889051): (RefSeq) LOW QUALITY PROTEIN: arginase-2, mitochondrial [K01476; EC 3.5.3.1]
- arg1 (132898092): (RefSeq) LOW QUALITY PROTEIN: arginase-1 [K01476; EC 3.5.3.1]
- 132893676: ornithine decarboxylase-like [K01581; EC 4.1.1.17]
- 132894608: ornithine decarboxylase-like [K01581; EC 4.1.1.17]
- casp3a (132883298): (RefSeq) caspase-3a [K02187; EC 3.4.22.56]
- casp3b (132890730): (RefSeq) caspase-3b [K02187; EC 3.4.22.56]
- panx1a (132867161): pannexin 1 [K03443]
- panx1b (132875501): pannexin 1 [K03443]
- pros1 (132866083): protein S [K03908]
- c1qa (132895456): complement C1q subcomponent subunit A [K03986]
- ptger2b (132883058): prostaglandin E receptor 2 [K04259]
- ptger2a (132894180): prostaglandin E receptor 2 [K04259]
- ptger4c (132871333): prostaglandin E receptor 4 [K04261]
- ptger4a (132893075): prostaglandin E receptor 4 [K04261]
- s1pr1 (132898832): sphingosine 1-phosphate receptor 1 [K04288]
- p2ry12 (132871138): P2Y purinoceptor 12 [K04298]
- map2k1 (132887999): (RefSeq) dual specificity mitogen-activated protein kinase kinase 1 [K04368; EC 2.7.12.2]
- map2k2b (132871780): (RefSeq) dual specificity mitogen-activated protein kinase kinase 2b [K04369; EC 2.7.12.2]
- map2k2a (132899509): (RefSeq) dual specificity mitogen-activated protein kinase kinase 2a [K04369; EC 2.7.12.2]
- mapk3 (132868815): (RefSeq) mitogen-activated protein kinase 3 [K04371; EC 2.7.11.24]
- mapk1 (132872527): (RefSeq) mitogen-activated protein kinase 1 [K04371; EC 2.7.11.24]
- rac1b (132868471): Ras-related C3 botulinum toxin substrate 1 [K04392]
- 132898175: Ras-related C3 botulinum toxin substrate 1 [K04392]
- casp7 (132898387): (RefSeq) caspase-7 [K04397; EC 3.4.22.60]
- crk (132864655): C-crk adapter molecule crk [K04438]
- 132875920: C-crk adapter molecule crk [K04438]
- crkl (132895403): C-crk adapter molecule crk [K04438]
- mapk11 (132869620): (RefSeq) mitogen-activated protein kinase 11 [K04441; EC 2.7.11.24]
- mapk14b (132874003): (RefSeq) mitogen-activated protein kinase 14B isoform X1 [K04441; EC 2.7.11.24]
- mapk12a (132887926): (RefSeq) mitogen-activated protein kinase 12 isoform X1 [K04441; EC 2.7.11.24]
- mapk14a (132893153): (RefSeq) mitogen-activated protein kinase 14A isoform X1 [K04441; EC 2.7.11.24]
- mapk13 (132893342): (RefSeq) mitogen-activated protein kinase 13 isoform X1 [K04441; EC 2.7.11.24]
- zgc:171775 (132896841): (RefSeq) STKc_p38 domain-containing protein [K04441; EC 2.7.11.24]
- mapkapk2a (132874098): (RefSeq) MAP kinase-activated protein kinase 2 [K04443; EC 2.7.11.1]
- 132871133: nuclear factor of activated T-cells, cytoplasmic 1 [K04446]
- nfatc1 (132899983): nuclear factor of activated T-cells, cytoplasmic 1 [K04446]
- jak2b (132872309): (RefSeq) tyrosine-protein kinase JAK2 [K04447; EC 2.7.10.2]
- jak2a (132895112): (RefSeq) tyrosine-protein kinase JAK2a [K04447; EC 2.7.10.2]
- dusp16 (132869597): (RefSeq) dual specificity protein phosphatase 16 [K04459; EC 3.1.3.16, 3.1.3.48]
- dusp7 (132874301): (RefSeq) dual specificity protein phosphatase 7 [K04459; EC 3.1.3.16, 3.1.3.48]
- dusp5 (132874848): (RefSeq) dual specificity protein phosphatase 5 [K04459; EC 3.1.3.16, 3.1.3.48]
- dusp8a (132881952): (RefSeq) dual specificity protein phosphatase 8 isoform X1 [K04459; EC 3.1.3.16, 3.1.3.48]
- dusp2 (132892847): (RefSeq) dual specificity protein phosphatase 2 [K04459; EC 3.1.3.16, 3.1.3.48]
- dusp4 (132894924): (RefSeq) dual specificity protein phosphatase 4 [K04459; EC 3.1.3.16, 3.1.3.48]
- pparda (132874336): peroxisome proliferator-activated receptor delta [K04504]
- ppardb (132893149): peroxisome proliferator-activated receptor delta [K04504]
- camk2b1 (132872472): (RefSeq) calcium/calmodulin-dependent protein kinase (CaM kinase) II beta 1 isoform X1 [K04515; EC 2.7.11.17]
- camk2b2 (132873113): calcium/calmodulin-dependent protein kinase type II subunit beta isoform X1 [K04515; EC 2.7.11.17]
- camk2d2 (132883338): (RefSeq) calcium/calmodulin-dependent protein kinase type II delta 2 chain isoform X1 [K04515; EC 2.7.11.17]
- camk2g2 (132889605): (RefSeq) calcium/calmodulin-dependent protein kinase type II subunit delta isoform X1 [K04515; EC 2.7.11.17]
- camk2d1 (132894102): (RefSeq) calcium/calmodulin-dependent protein kinase type II delta 1 chain isoform X1 [K04515; EC 2.7.11.17]
- camk2a (132895099): (RefSeq) calcium/calmodulin-dependent protein kinase type II subunit alpha isoform X1 [K04515; EC 2.7.11.17]
- camk2g1 (132898436): (RefSeq) calcium/calmodulin-dependent protein kinase (CaM kinase) II gamma 1 isoform X1 [K04515; EC 2.7.11.17]
- lrp1aa (132874496): low-density lipoprotein receptor-related protein 1 (alpha-2-macroglobulin receptor) [K04550]
- lrp1ab (132896533): low-density lipoprotein receptor-related protein 1 (alpha-2-macroglobulin receptor) [K04550]
- 132874596: adhesion G protein-coupled receptor B1 [K04596]
- adgrb1a (132887040): adhesion G protein-coupled receptor B1 [K04596]
- 132870286: sphingosine kinase 1-like [K04718; EC 2.7.1.91]
- 132884747: sphingosine kinase 1-like [K04718; EC 2.7.1.91]
- sphk2 (132886438): (RefSeq) sphingosine kinase 2 [K04718; EC 2.7.1.91]
- epor (132868562): erythropoietin receptor [K05079]
- 132871543: tyrosine-protein kinase receptor UFO [K05115; EC 2.7.10.1]
- tyro3 (132894499): (RefSeq) tyrosine-protein kinase receptor TYRO3 isoform X1 [K05116; EC 2.7.10.1]
- mertka (132889145): (RefSeq) tyrosine-protein kinase Mer [K05117; EC 2.7.10.1]
- epoa (132888761): erythropoietin [K05437]
- il10 (132873958): interleukin 10 [K05443]
- gas6 (132866084): growth arrest-specific 6 [K05464]
- abca1b (132881976): ATP-binding cassette, subfamily A (ABC1), member 1 [K05641]
- 132882575: ATP-binding cassette, subfamily A (ABC1), member 1 [K05641]
- abca1a (132883540): ATP-binding cassette, subfamily A (ABC1), member 1 [K05641]
- abca7 (132899587): ATP-binding cassette, subfamily A (ABC1), member 1 [K05641]
- ptpn6 (132886352): (RefSeq) tyrosine-protein phosphatase non-receptor type 6 [K05697; EC 3.1.3.48]
- ptk2ab (132886810): (RefSeq) focal adhesion kinase 1 isoform X1 [K05725; EC 2.7.10.2]
- ptk2aa (132900512): (RefSeq) protein tyrosine kinase 2aa isoform X1 [K05725; EC 2.7.10.2]
- bcar1 (132888047): breast cancer anti-estrogen resistance 1 [K05726]
- atp2a1 (132868810): (RefSeq) sarcoplasmic/endoplasmic reticulum calcium ATPase 1 [K05853; EC 7.2.2.10]
- atp2a3 (132875387): (RefSeq) sarcoplasmic/endoplasmic reticulum calcium ATPase 1 [K05853; EC 7.2.2.10]
- si:dkey-28b4.8 (132889655): (RefSeq) sarcoplasmic/endoplasmic reticulum calcium ATPase 2 [K05853; EC 7.2.2.10]
- atp2a2a (132893320): (RefSeq) sarcoplasmic/endoplasmic reticulum calcium ATPase 2 isoform X1 [K05853; EC 7.2.2.10]
- atp2a2b (132895165): (RefSeq) sarcoplasmic/endoplasmic reticulum calcium ATPase 2b [K05853; EC 7.2.2.10]
- atp2a1l (132897501): (RefSeq) ATPase sarcoplasmic/endoplasmic reticulum Ca2+ transporting 1, like isoform X1 [K05853; EC 7.2.2.10]
- creb1a (132866297): cyclic AMP-responsive element-binding protein 1 [K05870]
- creb1b (132891602): cyclic AMP-responsive element-binding protein 1 [K05870]
- adam17b (132883811): (RefSeq) disintegrin and metalloproteinase domain-containing protein 17 [K06059; EC 3.4.24.86]
- adam17a (132894375): (RefSeq) disintegrin and metalloproteinase domain-containing protein 17a isoform X1 [K06059; EC 3.4.24.86]
- pla2g15 (132890903): (RefSeq) group XV phospholipase A2 [K06129; EC 3.1.1.5]
- cd36 (132869986): CD36 antigen [K06259]
- pecam1a (132868532): platelet/endothelial cell adhesion molecule [K06471]
- pecam1b (132884721): platelet/endothelial cell adhesion molecule [K06471]
- itgav (132892074): integrin alpha V [K06487]
- itgb3a (132868750): integrin beta 3 [K06493]
- itgb3b (132898605): integrin beta 3 [K06493]
- bsg (132899489): basigin [K06535]
- itgb5 (132891869): integrin beta 5 [K06588]
- adam10a (132874962): (RefSeq) disintegrin and metalloproteinase domain-containing protein 10 isoform X1 [K06704; EC 3.4.24.81]
- 132881764: disintegrin and metalloproteinase domain-containing protein 10-like [K06704; EC 3.4.24.81]
- si:ch1073-396h14.1 (132899409): (RefSeq) disintegrin and metalloproteinase domain-containing protein 10 isoform X1 [K06704; EC 3.4.24.81]
- adam9a (132892822): disintegrin and metalloproteinase domain-containing protein 9 [K06834; EC 3.4.24.-]
- adam9b (132897956): disintegrin and metalloproteinase domain-containing protein 9 [K06834; EC 3.4.24.-]
- ptpn11a (132873849): (RefSeq) tyrosine-protein phosphatase non-receptor type 11 [K07293; EC 3.1.3.48]
- ptpn11b (132897027): (RefSeq) tyrosine-protein phosphatase non-receptor type 11b isoform X1 [K07293; EC 3.1.3.48]
- slc2a1b (132885119): MFS transporter, SP family, solute carrier family 2 (facilitated glucose transporter), member 1 [K07299]
- slc2a1c (132894005): MFS transporter, SP family, solute carrier family 2 (facilitated glucose transporter), member 1 [K07299]
- slc2a1a (132896230): MFS transporter, SP family, solute carrier family 2 (facilitated glucose transporter), member 1 [K07299]
- 132872465: Ras-related protein Rab-14 [K07881]
- rab14l (132875767): Ras-related protein Rab-14 [K07881]
- rab5ab (132867442): Ras-related protein Rab-5A [K07887]
- 132870946: Ras-related protein Rab-5A [K07887]
- rab5b (132891612): Ras-related protein Rab-5B [K07888]
- rab5c (132868795): Ras-related protein Rab-5C [K07889]
- 132897989: Ras-related protein Rab-5C [K07889]
- rab7a (132874414): Ras-related protein Rab-7A [K07897; EC 3.6.5.2]
- 132885217: Ras-related protein Rab-7A [K07897; EC 3.6.5.2]
- rab7b (132892859): Ras-related protein Rab-7A [K07897; EC 3.6.5.2]
- calr3b (132871801): calreticulin [K08057]
- calr (132893212): calreticulin [K08057]
- calr3a (132899440): calreticulin [K08057]
- 132884426: MFS transporter, MCT family, solute carrier family 16 (monocarboxylic acid transporters), member 1 [K08179]
- 132884598: MFS transporter, MCT family, solute carrier family 16 (monocarboxylic acid transporters), member 1 [K08179]
- slc16a1b (132893235): MFS transporter, MCT family, solute carrier family 16 (monocarboxylic acid transporters), member 1 [K08179]
- hif1ab (132883735): hypoxia-inducible factor 1 alpha [K08268]
- hif1aa (132889025): hypoxia-inducible factor 1 alpha [K08268]
- hif1al (132901536): hypoxia-inducible factor 1 alpha [K08268]
- rxrga (132864745): retinoid X receptor alpha [K08524]
- rxrab (132872236): retinoid X receptor alpha [K08524]
- rxraa (132895172): retinoid X receptor alpha [K08524]
- pparg (132874246): peroxisome proliferator-activated receptor gamma [K08530]
- nr1h3 (132874747): liver X receptor alpha [K08536]
- cpt1a2b (132868987): (RefSeq) carnitine O-palmitoyltransferase 1, liver isoform isoform X1 [K08765; EC 2.3.1.21]
- cpt1aa (132874968): (RefSeq) carnitine palmitoyltransferase 1Aa (liver) [K08765; EC 2.3.1.21]
- cpt1ab (132881958): (RefSeq) carnitine O-palmitoyltransferase 1, liver isoform isoform X1 [K08765; EC 2.3.1.21]
- 132886456: carnitine O-palmitoyltransferase 1, liver isoform isoform X1 [K08765; EC 2.3.1.21]
- cpt1b (132887862): (RefSeq) carnitine O-palmitoyltransferase 1, muscle isoform isoform X1 [K08765; EC 2.3.1.21]
- arnt (132886435): aryl hydrocarbon receptor nuclear translocator [K09097]
- pbx1a (132871379): pre-B-cell leukemia transcription factor 1 [K09355]
- pbx1b (132885249): pre-B-cell leukemia transcription factor 1 [K09355]
- cebpb (132892593): CCAAT/enhancer binding protein (C/EBP), beta [K10048]
- ch25hl3 (132872184): (RefSeq) cholesterol 25-hydroxylase-like protein [K10223; EC 1.14.99.38]
- ch25hl2 (132894893): (RefSeq) cholesterol 25-hydroxylase-like protein 2 [K10223; EC 1.14.99.38]
- ch25h (132897722): (RefSeq) cholesterol 25-hydroxylase-like protein [K10223; EC 1.14.99.38]
- sirt1 (132889134): (RefSeq) NAD-dependent protein deacetylase sirtuin-1 isoform X1 [K11411; EC 2.3.1.286]
- ptgs2b (132883573): (RefSeq) prostaglandin G/H synthase 2 [K11987; EC 1.14.99.1]
- ptgs2a (132901715): (RefSeq) prostaglandin G/H synthase 2a [K11987; EC 1.14.99.1]
- elmo1 (132900587): engulfment and cell motility protein 1 [K12366]
- sgk2b (132867947): (RefSeq) serine/threonine-protein kinase Sgk2b isoform X1 [K13302; EC 2.7.11.1]
- si:ch211-195b13.1 (132870753): (RefSeq) STKc_SGK domain-containing protein isoform X1 [K13302; EC 2.7.11.1]
- sgk1 (132897144): (RefSeq) serine/threonine-protein kinase Sgk1 isoform X1 [K13302; EC 2.7.11.1]
- tgfb1a (132871548): transforming growth factor beta-1 [K13375]
- tgfb1b (132894766): transforming growth factor beta-1 [K13375]
- dock1 (132898573): dedicator of cytokinesis protein 1 [K13708]
- atp8a2 (132867103): (RefSeq) phospholipid-transporting ATPase IB isoform X1 [K14802; EC 7.6.2.1]
- atp8a1 (132890832): (RefSeq) probable phospholipid-transporting ATPase IA isoform X1 [K14802; EC 7.6.2.1]
- pla2g6 (132875323): (RefSeq) 85/88 kDa calcium-independent phospholipase A2 isoform X1 [K16343; EC 3.1.1.4]
- thbs1b (132883801): thrombospondin 1 [K16857]
- 132894304: thrombospondin 1 [K16857]
- mfge8a (132875174): lactadherin [K17253]
- mfge8b (132890840): lactadherin [K17253]
- 132885070: nuclear factor of activated T-cells, cytoplasmic 2 [K17332]
- nfatc2a (132896503): nuclear factor of activated T-cells, cytoplasmic 2 [K17332]
- nfatc3a (132874974): nuclear factor of activated T-cells, cytoplasmic 3 [K17333]
- nfatc3b (132881908): nuclear factor of activated T-cells, cytoplasmic 3 [K17333]
- nfatc4 (132890241): nuclear factor of activated T-cells, cytoplasmic 4 [K17334]
- 132881277: DNA (cytosine-5)-methyltransferase 3A-like isoform X1 [K17398; EC 2.1.1.37]
- dnmt3ab (132894381): (RefSeq) DNA (cytosine-5)-methyltransferase 3A isoform X1 [K17398; EC 2.1.1.37]
- stab2 (132869849): stabilin-2 [K19013]
- stab1 (132874611): stabilin-1 [K19020]
- ano5b (132874939): anoctamin-5 [K19480]
- ano5a (132881892): anoctamin-5 [K19480]
- ano3 (132881894): anoctamin-3 [K19498]
- ano11 (132896239): anoctamin-7 [K19501]
- ano7 (132901617): anoctamin-7 [K19501]
- ano9b (132874969): anoctamin-9 [K19503]
- 132881891: anoctamin-9 [K19503]
- tgfbrap1 (132884928): vacuolar protein sorting-associated protein 3 [K20177]
- si:ch211-266g18.9 (132893791): vacuolar protein sorting-associated protein 3 [K20177]
- vps8 (132866260): vacuolar protein sorting-associated protein 8 [K20178]
- vps11 (132873028): vacuolar protein sorting-associated protein 11 [K20179]
- vps16 (132884816): vacuolar protein sorting-associated protein 16 [K20180]
- vps18 (132883109): vacuolar protein sorting-associated protein 18 [K20181]
- vps33a (132872187): vacuolar protein sorting-associated protein 33A [K20182]
- vps39 (132894471): Vam6/Vps39-like protein vacuolar protein sorting-associated protein 39 [K20183]
- vps41 (132867235): vacuolar protein sorting-associated protein 41 [K20184]
- gulp1b (132884765): PTB domain-containing engulfment adapter protein 1 [K23285]
- gulp1a (132891425): PTB domain-containing engulfment adapter protein 1 [K23285]
- 132897166: PTB domain-containing engulfment adapter protein 1 [K23285]
- slc66a1 (132893340): solute carrier family 66 (lysosomal lysine-arginine transporter), member 1 [K23678]
- megf10 (132873746): multiple epidermal growth factor-like domains protein 10/11 [K24068]
- megf11 (132887997): multiple epidermal growth factor-like domains protein 10/11 [K24068]
- scarf1 (132901674): scavenger receptor class F member 1 [K24318]
- xkr4 (132871454): XK-related protein 4/6/7 [K26811]
- xkr6b (132883716): XK-related protein 4/6/7 [K26811]
- xkr6a (132894559): XK-related protein 4/6/7 [K26811]
- xkr7a (132896244): XK-related protein 4/6/7 [K26811]
- xkr7b (132896876): XK-related protein 4/6/7 [K26811]
- xkr9 (132867184): XK-related protein 9 [K26814]
- atp11a (132866215): (RefSeq) phospholipid-transporting ATPase IH isoform X1 [K26934; EC 7.6.2.1]
- atp11c (132890674): (RefSeq) phospholipid-transporting ATPase 11C isoform X1 [K26934; EC 7.6.2.1]
- atp11b (132899368): (RefSeq) phospholipid-transporting ATPase IF isoform X1 [K26934; EC 7.6.2.1]
- 132883863: cell cycle control protein 50 [K26935]
- cdc50c (132891642): cell cycle control protein 50 [K26935]
- tmem30b (132894169): cell cycle control protein 50 [K26935]
- cdc50aa (132894469): cell cycle control protein 50 [K26935]
